Serine biosynthesis in Moorena producens PAL-8-15-08-1

Genome GCF_001767235.1 (Cyanobacteriota); 3 of 4 orthologous groups present.

- SerA, Phosphoglycerate dehydrogenase (COG0111; EC 1.1.1.95): BJP34_RS29270 (WP_070395382.1, 310 aa), BJP34_RS30430 (WP_070395572.1, 526 aa)
  (2R)-3-phosphoglycerate + NAD(+) = 3-phosphooxypyruvate + NADH + H(+)
- SerB, Phosphoserine phosphatase (COG0560; EC 3.1.3.3): BJP34_RS09920 (WP_070392206.1, 326 aa), BJP34_RS09930 (WP_083305080.1, 292 aa), BJP34_RS09955 (WP_070392212.1, 324 aa)
  (1) O-phospho-L-serine + H2O = L-serine + phosphate. (2) O-phospho-D-serine + H2O = D-serine + phosphate
- GlyA, Glycine/serine hydroxymethyltransferase (COG0112; EC 2.1.2.1): BJP34_RS31640 (WP_070395771.1, 427 aa)
  (6R)-5,10-methylene-5,6,7,8-tetrahydrofolate + glycine + H2O = (6S)-5,6,7,8-tetrahydrofolate + L-serine
Not found in this genome: SerC (COG1932)
